Organism: Mesorhizobium metallidurans STM 2683. Proteins placed by automatic annotation (unreviewed entries).

Member: carnitine 3-dehydrogenase (EC 1.1.1.108). Genes: MESS2_1130004 (M5EGK9)
  carnitine + NAD(+) = 3-dehydrocarnitine + NADH + H(+) [RHEA:19265]

Pathway: carnitine metabolism (amine and polyamine metabolism) in Mesorhizobium metallidurans STM 2683.
